A KEGG organism pathway
Organism: Halobaculum rubrum (Prokaryotes > Archaea > Methanobacteriota > Halobaculum)
Projected from a reference pathway through KEGG orthologs, so not all of it need apply to this organism.

## Reactions
L-Methionine => S-Adenosyl-L-methionine. Orthophosphate + Diphosphate + S-Adenosyl-L-methionine <=> ATP + L-Methionine + H2O (R00177, EC 2.5.1.6). Catalysed by S-adenosylmethionine synthetase: K6T25_11625.
3-Dehydroshikimate => 3,5-Dehydroshikimate. 3-Dehydroshikimate + NADP+ <=> 3,5-Dehydroshikimate + NADPH + H+ (R12885, EC 1.1.1.25). Catalysed by shikimate dehydrogenase: K6T25_05735.

The pathway described above: Biosynthesis of various plant secondary metabolites - Halobaculum rubrum
KEGG pathway hrm00999
Class: Metabolism > Biosynthesis of other secondary metabolites
